FAD biosynthesis in Leptotrichia shahii

Class: Cofactor biosynthesis. Proteins placed by automatic annotation (unreviewed entries).

Sub-pathway: FAD from FMN
Step 1 of 1: FAD synthase (EC 2.7.7.2); riboflavin kinase (EC 2.7.1.26). Genes: JCM16776_1009 (A0A510JN64)
  FMN + ATP + H(+) = FAD + diphosphate [RHEA:17237]
  riboflavin + ATP = FMN + ADP + H(+) [RHEA:14357]
